# Naphthalene degradation - Kitasatospora setae
KEGG pathway ksk00626
Organism: Kitasatospora setae (Prokaryotes > Bacteria > Actinomycetota > Kitasatospora)
Genes are placed on KEGG's reference pathway by orthology. The organism may not use every step.
Class: Metabolism > Xenobiotics biodegradation and metabolism

[Reactions]
- 1-Hydroxymethylnaphthalene => 1-Naphthaldehyde. 1-Hydroxymethylnaphthalene + NAD+ <=> 1-Naphthaldehyde + NADH + H+ (R06917, EC 1.1.1.1). Catalysed by S-(hydroxymethyl)glutathione dehydrogenase / alcohol dehydrogenase: KSE_01540, KSE_24060; acetaldehyde dehydrogenase / alcohol dehydrogenase: adhE (KSE_27680); alcohol dehydrogenase, propanol-preferring: KSE_23240, adh (KSE_66420).
- (2-Naphthyl)methanol => 2-Naphthaldehyde. (2-Naphthyl)methanol + NAD+ <=> 2-Naphthaldehyde + NADH + H+ (R06927, EC 1.1.1.1). Catalysed by S-(hydroxymethyl)glutathione dehydrogenase / alcohol dehydrogenase: KSE_01540, KSE_24060; acetaldehyde dehydrogenase / alcohol dehydrogenase: adhE; alcohol dehydrogenase, propanol-preferring: KSE_23240, adh.
